Tricarboxylic acid cycle in Methanococcus voltae A3

Class: Carbohydrate metabolism. Proteins placed by automatic annotation (unreviewed entries).

Sub-pathway: succinate from succinyl-CoA (ligase route)
Step 1 of 1: succinate--CoA ligase (ADP-forming) (EC 6.2.1.5); succinate--CoA ligase (GDP-forming) (EC 6.2.1.4). Genes: sucD (Mvol_0421, D7DSH1), sucC (Mvol_0930, D7DTX7)
  succinate + ATP + CoA = succinyl-CoA + ADP + phosphate [RHEA:17661]
  GTP + succinate + CoA = succinyl-CoA + GDP + phosphate [RHEA:22120]
